Organism: Quercus lobata
Source: MapMan bin assignment (PLAZA 5.0)

Genes assigned to this bin (1):
- LOC115994792 (nicotinate phosphoribosyltransferase 1-like)

MapMan bin: Coenzyme metabolism > NAD/NADP biosynthesis > Preiss-Handler salvage pathway > nicotinate phosphoribosyltransferase (NAPRT)
Identifier: 7.9.2.2
Parent bin: Coenzyme metabolism > NAD/NADP biosynthesis > Preiss-Handler salvage pathway
